Organism: Cognatiyoonia koreensis. Proteins placed by automatic annotation (unreviewed entries).

Member: glycine hydroxymethyltransferase (EC 2.1.2.1); D-alanine 2-hydroxymethyltransferase (EC 2.1.2.7). Genes: glyA (SAMN04488515_0429, A0A1I0N6M7)
  (6R)-5,10-methylene-5,6,7,8-tetrahydrofolate + glycine + H2O = (6S)-5,6,7,8-tetrahydrofolate + L-serine [RHEA:15481]
  (6R)-5,10-methylene-5,6,7,8-tetrahydrofolate + D-alanine + H2O = 2-methylserine + (6S)-5,6,7,8-tetrahydrofolate [RHEA:10064]
Member: methylenetetrahydrofolate reductase (NADH) (EC 1.5.1.54); methylenetetrahydrofolate reductase [NAD(P)H] (EC 1.5.1.20). Genes: SAMN04488515_1878 (A0A1I0QF81)
  (6S)-5-methyl-5,6,7,8-tetrahydrofolate + NAD(+) = (6R)-5,10-methylene-5,6,7,8-tetrahydrofolate + NADH + H(+) [RHEA:19821]
Member: formate--tetrahydrofolate ligase (EC 6.3.4.3). Genes: fhs (SAMN04488515_0107, A0A1I0MM30)
  (6S)-5,6,7,8-tetrahydrofolate + formate + ATP = (6R)-10-formyltetrahydrofolate + ADP + phosphate [RHEA:20221]
Member: methenyltetrahydrofolate cyclohydrolase (EC 3.5.4.9); methylenetetrahydrofolate dehydrogenase (NADP(+)) (EC 1.5.1.5). Genes: folD (SAMN04488515_0108, A0A1I0MP23)
  (6R)-5,10-methenyltetrahydrofolate + H2O = (6R)-10-formyltetrahydrofolate + H(+) [RHEA:23700]
  (6R)-5,10-methylene-5,6,7,8-tetrahydrofolate + NADP(+) = (6R)-5,10-methenyltetrahydrofolate + NADPH [RHEA:22812]

Pathway: tetrahydrofolate interconversion (one-carbon metabolism) in Cognatiyoonia koreensis.
